Protoporphyrin-IX biosynthesis in Ceuthmochares aereus

Class: Porphyrin-containing compound metabolism. Proteins placed by automatic annotation (unreviewed entries).

Sub-pathway: 5-aminolevulinate from glycine
Step 1 of 1: 5-aminolevulinate synthase (EC 2.3.1.37). Genes: Alas1 (CEUAER_R08571, A0A7L4KBQ8)
  succinyl-CoA + glycine + H(+) = 5-aminolevulinate + CO2 + CoA [RHEA:12921]

Sub-pathway: coproporphyrinogen-III from 5-aminolevulinate
Step 4 of 4: uroporphyrinogen decarboxylase (EC 4.1.1.37). Genes: Urod (CEUAER_R09978, A0A7L4KEG6)
  uroporphyrinogen III + 4 H(+) = coproporphyrinogen III + 4 CO2 [RHEA:19865]
  uroporphyrinogen I + 4 H(+) = coproporphyrinogen I + 4 CO2 [RHEA:31239]

Sub-pathway: protoporphyrinogen-IX from coproporphyrinogen-III (O2 route)
Step 1 of 1: coproporphyrinogen oxidase (EC 1.3.3.3). Genes: Cpox (CEUAER_R05904, A0A7L4KC72)
  coproporphyrinogen III + O2 + 2 H(+) = protoporphyrinogen IX + 2 CO2 + 2 H2O [RHEA:18257]

Not placed at a step:
Other members. Genes: Hmbs (CEUAER_R09844, A0A7L4KFT4)
